Organism: Mus musculus (translated from human by orthology)
Evidence: text mining, prediction, high-throughput screens or automatic expansion of pathway diagrams; not curated as such by hand

Text-mined or predicted regulation:
- Transcription factors without a cited paper, each regulates transcription of [this gene product]: Ctcf, Egr1, Ets1, Fos, Tfap2c, Znf263 [PAZAR, DoRothEA confidence D]; E2f4 [ENCODE-proximal, PAZAR, DoRothEA confidence D]

Target: Paqr4
Identifier: Q9JJE4
Protein name: Progestin and adipoQ receptor family member 4